A KEGG organism pathway
Organism: Thermotoga maritima MSB8 (Prokaryotes > Bacteria > Thermotogota > Thermotoga)
The steps and any description are KEGG's general ones. This genome's genes are matched to them by orthology.

Reactions
- trans-3-Chloro-2-propene-1-ol => trans-3-Chloroallyl aldehyde. trans-3-Chloro-2-propene-1-ol + NAD+ <=> trans-3-Chloroallyl aldehyde + NADH + H+ (R05233, EC 1.1.1.1). Catalysed by alcohol dehydrogenase: THMA_0107, THMA_0942.
- cis-3-Chloro-2-propene-1-ol => cis-3-Chloroallyl aldehyde. cis-3-Chloro-2-propene-1-ol + NAD+ <=> cis-3-Chloroallyl aldehyde + NADH + H+ (R05234, EC 1.1.1.1). Catalysed by alcohol dehydrogenase: THMA_0107, THMA_0942.

Name of this pathway: Chloroalkane and chloroalkene degradation - Thermotoga maritima MSB8
KEGG pathway tmw00625
Class: Metabolism > Xenobiotics biodegradation and metabolism
